Organism: Pseudohongiella spirulinae. Proteins placed by automatic annotation (unreviewed entries).

Sub-pathway: glutaryl-CoA from L-lysine
Step 6 of 6: dihydrolipoyllysine-residue succinyltransferase (EC 2.3.1.61). Genes: PS2015_1491 (A0A0S2KDJ4)
  N(6)-[(R)-dihydrolipoyl]-L-lysyl-[protein] + succinyl-CoA = N(6)-[(R)-S(8)-succinyldihydrolipoyl]-L-lysyl-[protein] + CoA [RHEA:15213]

Pathway: L-lysine degradation via saccharopine pathway (amino-acid degradation) in Pseudohongiella spirulinae.
